10090 (GEMsforTrophicLevels): Protein modification
Organism: Mus musculus
10 reactions and 204 genes.

- [protein]-omega-N-(ADP-D-ribosyl)-L-arginine + H2O => [protein]-L-arginine + ADP-ribose in the cytosol. HMR_7624 (EC 3.2.2.19), encoded by Adprh.
- [protein]-L-arginine + H2O => [protein]-L-citrulline + NH4+ in the cytosol. HMR_7622 (EC 3.5.3.15), encoded by Padi3 or Padi1 or Padi4 or Padi2 or Padi6.
- [protein]-L-citrulline + H2O => [protein] + citrulline in the cytosol. HMR_9735, no gene assigned.
- [protein] + asparagine => [protein]-L-asparagine + H2O in the cytosol. HMR_7282, no gene assigned.
- [protein] + tyrosine => [protein]-L-tyrosine + H2O in the cytosol. HMR_7616, no gene assigned.
- [protein]-L-tyrosine + ATP => [protein]-tyrosine-phosphate + ADP + H+ in the cytosol. HMR_7617 (EC 2.7.10.1, 2.7.10.2, 2.7.12.1, 2.7.12.2), encoded by (Egfr and Erbb2) or (Map2k1 and Map2k2) or (Lck and Epha1 and Ptk2b) or (Flt4 and Kdr) or Fer or Tnk1 or Dyrk1b or Axl or Map2k7 or Hck or Ddr1 or Matk or Fgfr4 or Igf1r or Insr or Insrr or Kit or Ephb3 or Tek or Epha2 or Met or Mertk or Blk or Yes1 or Dyrk3 or Erbb3 or Map2k3 or Frk or Fyn or Ros1 or Clk4 or Itk or Map2k6 or Syk or Ror2 or Pbk or Ptk2 or Tnk2 or Dyrk1a or Ptk7 or Pdgfrb or Csf1r or Jak2 or Clk1 or Zap70 or Epha4 or Abl2 or Ddr2 or Abl1 or Ltk or Tyro3 or Srms or Src or Ntrk1 or Epha7 or Tesk1 or Jak1 or Dyrk2 or Epha8 or Ephb2 or Fgr or Epha10 or Tec or Pdgfra or Epha5 or Flt1 or Ephb4 or Ephb6 or Ret or Dyrk4 or Fgfr2 or Btk or Bmx or Fgfr1 or Jak3 or Tyk2 or Csk or Clk3 or Ephb1 or Ryk or Mst1r or Styk1 or Tie1 or Map2k4 or Tesk2 or Ror1 or Spryd3 or Ttk or Ptk6 or Lmtk2 or Lyn or Flt3 or Prag1 or Epha3 or Fes or Fgfr3 or Txk or Ntrk2 or Alk or Epha6 or Musk or Map2k5 or ENSMUSG00000059146 or Lmtk3 or Erbb4 or Clk2 or Peak1 or ENSMUSG00000109061.
- [protein]-tyrosine-phosphate + H2O => [protein]-L-tyrosine + Pi in the cytosol. HMR_7618 (EC 3.1.3.48), encoded by Ptpn6 or Eya4 or Ptprs or Eya2 or Dusp14 or Styxl1 or Ptprk or Dusp6 or Ptprr or Ptprb or Ptpn21 or Dusp13b or Dusp1 or Ptpn2 or Dusp21 or Ptprj or Eya1 or ENSMUSG00000026064 or Ptpn18 or Ptprn or Ptpn4 or Ptprc or Dusp23 or Styxl2 or Ptpn14 or Dusp12 or Dusp19 or Ptpra or Cdc25b or Dusp2 or Ptpn1 or Ptpn22 or Ptprd or Dnajc6 or Ptpn12 or Ptp4a2 or Eya3 or Ptpru or Dusp11 or Dusp16 or Ptpro or Ptpn5 or Dusp9 or Tpte or Ptpn7 or Dusp4 or Ptpn9 or Cdc25a or Cdc14b or Ptprm or Ptprf or Cdc14a or Mtmr3 or Ptpn13 or Ssh3 or Dusp5 or Ptprh or Ptpn23 or Cdkn3 or Dusp8 or Ssh2 or Ptpdc1 or Ptpn3 or Dusp10 or Dusp26 or Ptpre or Ssh1 or Dusp15 or Ptpn11 or Cdc25c or Dusp28 or Dusp18 or Ptprt or Dusp7 or Epm2a or Ptprn2 or Ptp4a3 or Ptpmt1 or Dusp29 or Ptprz1 or Dusp22 or Frmpd2 or ENSMUSG00000117310.
- [protein]-L-tyrosine + PAPS <=> [protein]-tyrosine-O-sulfate + H+ + PAP in the cytosol. HMR_7619 (EC 2.8.2.20), encoded by Tpst2 or Tpst1.
- [protein] + arginine => [protein]-L-arginine + H2O in the cytosol. HMR_7621, no gene assigned.
- H2O + N(omega)-(ADP-D-ribosyl)-L-arginine => ADP-ribose + arginine in the cytosol. HMR_7626 (EC 3.2.2.19), encoded by Adprh.